Organism: Halomicrobium mukohataei DSM 12286. Proteins placed by automatic annotation (unreviewed entries).

Sub-pathway: 2-amino-4-hydroxy-6-hydroxymethyl-7,8-dihydropteridine diphosphate from 7,8-dihydroneopterin triphosphate
Step 3 of 4: dihydroneopterin aldolase (EC 4.1.2.25). Genes: mptD (Hmuk_0577, C7NZ23)
  7,8-dihydroneopterin = 6-hydroxymethyl-7,8-dihydropterin + glycolaldehyde [RHEA:10540]
Step 4 of 4: 2-amino-4-hydroxy-6-hydroxymethyldihydropteridine diphosphokinase (EC 2.7.6.3). Genes: mptE (Hmuk_2770, C7P083)
  6-hydroxymethyl-7,8-dihydropterin + ATP = (7,8-dihydropterin-6-yl)methyl diphosphate + AMP + H(+) [RHEA:11412]

Pathway: tetrahydrofolate biosynthesis (cofactor biosynthesis) in Halomicrobium mukohataei DSM 12286.
